Organism: Aliidiomarina shirensis. Proteins placed by automatic annotation (unreviewed entries).

Sub-pathway: thiamine diphosphate from thiamine phosphate
Step 1 of 1: thiamine-phosphate kinase (EC 2.7.4.16). Genes: thiL (CWE13_09700, A0A432WQT1)
  thiamine phosphate + ATP = thiamine diphosphate + ADP [RHEA:15913]

Not placed at a step:
Member: tRNA uracil 4-sulfurtransferase (EC 2.8.1.4). Genes: thiI (CWE13_09675, A0A432WR24)
  [ThiI sulfur-carrier protein]-S-sulfanyl-L-cysteine + a uridine in tRNA + 2 reduced [2Fe-2S]-[ferredoxin] + ATP + H(+) = [ThiI sulfur-carrier protein]-L-cysteine + a 4-thiouridine in tRNA + 2 oxidized [2Fe-2S]-[ferredoxin] + AMP + diphosphate [RHEA:24176]
  [ThiS sulfur-carrier protein]-C-terminal Gly-Gly-AMP + S-sulfanyl-L-cysteinyl-[cysteine desulfurase] + AH2 = [ThiS sulfur-carrier protein]-C-terminal-Gly-aminoethanethioate + L-cysteinyl-[cysteine desulfurase] + A + AMP + 2 H(+) [RHEA:43340]

Pathway: thiamine diphosphate biosynthesis (cofactor biosynthesis) in Aliidiomarina shirensis.
